Organism: Melittangium boletus DSM 14713, genome GCF_002305855.1 (Myxococcota); 8 of 11 orthologous groups of one pathway present.

- Cdd, Cytidine deaminase (COG0295; EC 3.5.4.5): MEBOL_RS06845 (WP_095976653.1, 134 aa)
- SsnA, Cytosine deaminase (COG0402; EC 3.5.4.1): MEBOL_RS05290 (WP_095976388.1, 444 aa), MEBOL_RS06815 (WP_095976648.1, 442 aa), MEBOL_RS08610 (WP_245919565.1, 476 aa), MEBOL_RS09915 (WP_095982688.1, 426 aa), MEBOL_RS21870 (WP_245918719.1, 1550 aa), MEBOL_RS28445 (WP_095980390.1, 455 aa), MEBOL_RS31770 (WP_095980953.1, 461 aa)
- Upp, Uracil phosphoribosyltransferase (COG0035; EC 2.4.2.9): MEBOL_RS19865 (WP_095978916.1, 212 aa)
- Udk, Uridine kinase (COG0572; EC 2.7.1.48): MEBOL_RS31735 (WP_095983120.1, 211 aa)
- DeoA, Thymidine phosphorylase (COG0213; EC 2.4.2.4): MEBOL_RS06855 (WP_095976655.1, 434 aa)
- NrdB, Ribonucleotide reductase beta subunit (COG0208; EC 1.17.4.1): MEBOL_RS24725 (WP_218920815.1, 345 aa)
- NrdA, Ribonucleotide reductase alpha subunit (COG0209; EC 1.17.4.1): MEBOL_RS01430 (WP_095975735.1, 928 aa), MEBOL_RS24730 (WP_095979767.1, 799 aa)
- Tdk, Thymidine kinase (COG1435; EC 2.7.1.21): MEBOL_RS28665 (WP_095980432.1, 200 aa)
Not found in this genome: PyrR (COG2065), Udp (COG2820), URH1 (COG1957)

Pathway or system: Pyrimidine salvage.
